LRP8: predicted functional interactions
Reactome functional interaction network. Organism: Homo sapiens.

LRP8 has a predicted functional interaction (classifier score) with DLG4 (0.91), GRIN1 (0.91), MAPK8IP2 (0.91), SPPL3 (0.89).